Organism: Homo sapiens
Modification: phosphorylation
Evidence: text mining, prediction, high-throughput screens or automatic expansion of pathway diagrams; not curated as such by hand; the effect may be indirect

Proteins and sites reported downstream:
1. ACTR2: Tyr202 [REACH; PMID 30456391]
2. MAP3K1: Thr1400 [NCI-PID; PMID 9712898]; Thr1412 [NCI-PID; PMID 9712898]
3. MOB1A: Thr35 [Sparser; PMID 26437443]
4. RPTOR: Ser792 [REACH; PMID 23924694]
5. TCF7L2: Ser177 [REACH; PMID 27447672]

Upstream protein: MAP4K4
Protein name: Mitogen-activated protein kinase kinase kinase kinase 4